# ATP-dependent chromatin remodeling - Sturnus vulgaris (common starling)
KEGG pathway svg03082
Organism: Sturnus vulgaris (common starling) (Eukaryotes > Animals > Birds > Passeriformes)
Projected from a reference pathway through KEGG orthologs, so not all of it need apply to this organism.
Class: Genetic Information Processing > Chromosome

[Genes]
  POLE3 (106855989): DNA polymerase epsilon subunit 3 [K02326; EC 2.7.7.7]
  RUVBL1 (106850479): ruvB-like 1 [K04499; EC 5.6.2.4]
  UCHL5 (106859474): ubiquitin carboxyl-terminal hydrolase isozyme L5 isoform X1 [K05610; EC 3.4.19.12]
  ACTB (106849796): actin, cytoplasmic 1 [K05692]
  ACTG1 (106859911): actin, cytoplasmic 2 [K05692]
  106861064: actin, cytoplasmic type 5 [K05692]
  HDAC2 (106855013): histone deacetylase 2 [K06067; EC 3.5.1.98]
  HDAC1 (106858814): LOW QUALITY PROTEIN: histone deacetylase 1 [K06067; EC 3.5.1.98]
  TRRAP (106849254): transformation/transcription domain-associated protein isoform X1 [K08874]
  YY1 (106850557): transcriptional repressor protein YY1 [K09201]
  RBBP4 (106858808): histone-binding protein RBBP4 [K10752]
  H2AZ1 (106852576): histone H2A.Z isoform X1 [K11251]
  KAT5 (106863555): histone acetyltransferase KAT5 [K11304; EC 2.3.1.48]
  ING3 (106863047): inhibitor of growth protein 3 [K11319]
  EP400 (106852393): E1A-binding protein p400 [K11320; EC 5.6.2.-]
  BRD8 (106852967): bromodomain-containing protein 8 [K11321]
  106852971: bromodomain-containing protein 8 [K11321]
  EPC1 (106855568): enhancer of polycomb-like protein [K11322]
  EPC2 (106862549): enhancer of polycomb-like protein [K11322]
  DMAP1 (106850630): DNA methyltransferase 1-associated protein 1 [K11324]
  RUVBL2 (106864210): LOW QUALITY PROTEIN: ruvB-like 2 [K11338; EC 5.6.2.3]
  MORF4L1 (106860145): mortality factor 4-like protein 1 isoform X1 [K11339]
  ACTL6A (106850313): actin-like protein 6A [K11340]
  YEATS4 (106855273): YEATS domain-containing protein 4 [K11341]
  MRGBP (106851758): MRG-binding protein [K11343]
  MEAF6 (106856158): chromatin modification-related protein EAF6 [K11344]
  MBD3 (106858020): methyl-CpG-binding domain protein 3 [K11591]
  CHD4 (106857855): chromodomain-helicase-DNA-binding protein 4 [K11643; EC 5.6.2.-]
  SMARCA2 (106855893): SWI/SNF-related matrix-associated actin-dependent regulator of chromatin subfamily A member 2/4 [K11647; EC 5.6.2.-]
  SMARCA4 (106862995): SWI/SNF-related matrix-associated actin-dependent regulator of chromatin subfamily A member 2/4 [K11647; EC 5.6.2.-]
  SMARCB1 (106864954): SWI/SNF-related matrix-associated actin-dependent regulator of chromatin subfamily B member 1 [K11648]
  SMARCC1 (106861799): SWI/SNF-related matrix-associated actin-dependent regulator of chromatin subfamily C [K11649]
  SMARCC2 (106864290): SWI/SNF-related matrix-associated actin-dependent regulator of chromatin subfamily C [K11649]
  SMARCD2 (106858263): SWI/SNF-related matrix-associated actin-dependent regulator of chromatin subfamily D [K11650]
  SMARCD3 (106861801): SWI/SNF-related matrix-associated actin-dependent regulator of chromatin subfamily D [K11650]
  SMARCD1 (106863125): SWI/SNF-related matrix-associated actin-dependent regulator of chromatin subfamily D [K11650]
  SMARCE1 (106858695): SWI\/SNF-related matrix-associated actin-dependent regulator of chromatin subfamily E member 1 [K11651]
  ACTL6B (106864255): actin-like protein 6B [K11652]
  ARID1B (106859037): AT-rich interactive domain-containing protein 1B [K11653]
  ARID1A (106861866): AT-rich interactive domain-containing protein 1A [K11653]
  SMARCA5 (106854848): SWI/SNF-related matrix-associated actin-dependent regulator of chromatin subfamily A member 5 [K11654; EC 5.6.2.-]
  BAZ1A (106862131): bromodomain adjacent to zinc finger domain protein 1A [K11655]
  CHRAC1 (106862608): chromatin accessibility complex protein 1 [K11656]
  RSF1 (106859838): remodeling and spacing factor 1 [K11657]
  BAZ1B (106856264): bromodomain adjacent to zinc finger domain protein 1B [K11658]
  RBBP7 (106852917): histone-binding protein RBBP7 [K11659]
  MTA1 (106852264): metastasis-associated protein MTA1 isoform X1 [K11660]
  MTA3 (106857224): metastasis-associated protein MTA3 [K11660]
  MTA2 (106864155): metastasis-associated protein MTA2 [K11660]
  ACTR6 (106861459): actin-related protein 6 [K11662]
  ZNHIT1 (106864345): zinc finger HIT domain-containing protein 1 [K11663]
  VPS72 (106863790): vacuolar protein sorting-associated protein 72 [K11664]
  INO80 (106848971): chromatin-remodeling ATPase INO80 [K11665; EC 5.6.2.-]
  INO80B (106853103): INO80 complex subunit B [K11666]
  INO80C (106860225): INO80 complex subunit C [K11667]
  INO80D (106855527): INO80 complex subunit D [K11668]
  NFRKB (106862245): nuclear factor related to kappa-B-binding protein [K11671]
  106864483: nuclear factor related to kappa-B-binding protein [K11671]
  ACTR5 (106857765): actin-related protein 5 [K11672]
  ACTR8 (106849162): actin-related protein 8 [K11673]
  BRD7 (106856996): bromodomain-containing protein 7 [K11723]
  SMARCA1 (106859353): SWI/SNF-related matrix-associated actin-dependent regulator of chromatin subfamily A member 1 [K11727; EC 5.6.2.-]
  BPTF (106856948): nucleosome-remodeling factor subunit BPTF [K11728]
  PBRM1 (106849202): protein polybromo-1 [K11757]
  ARID2 (106850074): AT-rich interactive domain-containing protein 2 [K11765]
  DPF2 (106863570): zinc finger protein ubi-d4 [K13196]
  BAZ2A (106863152): bromodomain adjacent to zinc finger domain protein 2A [K15224]
  SS18L1 (106851674): protein SSXT [K15623]
  SS18 (106851957): protein SSXT [K15623]
  BRD9 (106853885): bromodomain-containing protein 9 [K22184]
  PHF10 (106852724): BRG1-associated factor 45A [K22197]
  DPF3 (106849018): zinc finger protein neuro-d4/cer-d4 [K22198]
  GATAD2A (106859764): transcriptional repressor p66-alpha [K23194]
  GATAD2B (106862317): transcriptional repressor p66-beta [K23194]
  PHF6 (106859808): PHD finger protein 6 isoform X1 [K23310]
  BACC1 (106864294): chromatin complexes subunit BAP18 [K23406]
  BCL7A (106852432): B-cell CLL/lymphoma 7 protein [K25605]
  BCL7B (106856279): B-cell CLL/lymphoma 7 protein [K25605]
  BCL7B (106856281): B-cell CLL/lymphoma 7 protein [K25605]
  CECR2 (106849428): cat eye syndrome critical region protein 2 [K25830]
  BAZ2B (106861914): bromodomain adjacent to zinc finger domain protein 2B [K26167]
  CDK2AP1 (106852465): cyclin-dependent kinase 2-associated protein 1 [K26454]
